Sucrose metabolism in Paenibacillus sabinae T27

Class: Glycan biosynthesis. Proteins placed by automatic annotation (unreviewed entries).

Other members. Genes: PSAB_04455 (X4ZEG3), PSAB_17815 (X5A3Q6), PSAB_20115 (X5A540)
